One subsystem of EMBL GEMs Syntrophobacter fumaroxidans MPOB, a genome-scale metabolic model of Syntrophobacter fumaroxidans MPOB: 63 reactions and 63 genes.
The model file names no subsystems; reactions are grouped by the subsystem or pathway that their identifiers have in BiGG, VMH, KEGG or MetaCyc, so a group may be only a fragment of its pathway.

- D-Ribulose 5-phosphate ⇌ D-Arabinose 5-phosphate in the cytosol. Arabinose-5-phosphate isomerase (EC 5.3.1.13), encoded by WP_083763873.1.
- Acetoacetate + Acetyl-CoA → Acetoacetyl-CoA + Acetate in the cytosol. Acetyl-CoA:acetoacetyl-CoA transferase (EC 2.8.3.8), encoded by WP_011699141.1 and WP_011699142.1.
- Acetaldehyde + H2O + Ferredoxin (oxidized form 4:2) → Acetate + 3 H+ + Ferredoxin (reduced form 4:2) in the cytosol. Acetaldehyde:ferredoxin oxidoreductase, encoded by WP_011700857.1.
- Butanal + H2O + Ferredoxin (oxidized form 4:2) ⇌ Butyrate (n-C4:0) + 3 H+ + Ferredoxin (reduced form 4:2) in the cytosol. Butyraldehyde:ferredoxin oxidoreductase, encoded by WP_011700857.1.
- Acetyl-CoA + Butyrate (n-C4:0) → Acetate + Butanoyl-CoA in the cytosol. Acetyl-CoA:butyrate-CoA transferase (EC 2.8.3.8), encoded by WP_011699141.1 and WP_011699142.1.
- 2-Oxobutanoate + CoA + Ferredoxin (oxidized form 4:2) ⇌ CO2 + H+ + Propanoyl-CoA + Ferredoxin (reduced form 4:2) in the cytosol. Pyruvate synthase, encoded by WP_011697173.1 and WP_011697174.1 and WP_011697175.1 and WP_011699935.1.
- 4-Methyl-2-oxopentanoate + CoA + Ferredoxin (oxidized form 4:2) ⇌ CO2 + H+ + Isovaleryl-CoA + Ferredoxin (reduced form 4:2) in the cytosol. 4-methyl-2-oxopentaoate dehydrogenase (ferredoxin), encoded by WP_011697173.1 and WP_011697174.1 and WP_011697175.1 and WP_011699935.1.
- 3-Methyl-2-oxobutanoate + CoA + Ferredoxin (oxidized form 4:2) ⇌ CO2 + H+ + Isobutyryl-CoA + Ferredoxin (reduced form 4:2) in the cytosol. 3-methyl-2-oxobutanoate dehydrogenase (ferredoxin), encoded by WP_011697173.1 and WP_011697174.1 and WP_011697175.1 and WP_011699935.1.
- (S)-3-Methyl-2-oxopentanoate + CoA + Ferredoxin (oxidized form 4:2) ⇌ CO2 + H+ + 2-Methylbutanoyl-CoA + Ferredoxin (reduced form 4:2) in the cytosol. 3-methyl-2-oxopentanoate dehydrogenase (ferredoxin), encoded by WP_011697173.1 and WP_011697174.1 and WP_011697175.1 and WP_011699935.1.
- Propanoyl-CoA + Succinate → Propionate (n-C3:0) + Succinyl-CoA in the cytosol. Propanoyl-CoA: succinate CoA-transferase (EC 2.8.3.1), encoded by WP_011697261.1.
- ATP + CoA + Propionate (n-C3:0) → ADP + Phosphate + Propanoyl-CoA in the cytosol. Acetate-CoA ligase (ADP-forming) (EC 6.2.1.13), encoded by WP_011697616.1.
- Phosphate + Propanoyl-CoA → CoA + Propanoyl phosphate in the cytosol. Phosphate acetyltransferase (EC 2.3.1.8), encoded by WP_011698332.1.
- ADP + Propanoyl phosphate ⇌ ATP + Propionate (n-C3:0) in the cytosol. Propionate kinase (EC 2.7.2.15), encoded by WP_011698333.1.
- Succinyl-CoA → (R)-Methylmalonyl-CoA in the cytosol. Methylmalonyl-CoA mutase (EC 5.4.99.2), encoded by WP_011697330.1 and WP_011697331.1.
- (R)-Methylmalonyl-CoA ⇌ (S)-Methylmalonyl-CoA in the cytosol. Methylmalonyl-CoA epimerase (EC 5.1.99.1), encoded by WP_011697328.1 or WP_011698386.1.
- H+ + (S)-Methylmalonyl-CoA → CO2 + Propanoyl-CoA in the cytosol. Methylmalonyl-CoA decarboxylase (EC 4.1.1.9), no gene assigned.
- N-acetylmuramate 6-phosphate + H2O → N-Acetyl-D-glucosamine 6-phosphate + D-Lactate in the cytosol. N-acetylmuramate 6-phosphate hydrolase (EC 4.2.1.126), no gene assigned.
- Acetaldehyde + H2O + NAD+ → Acetate + 2 H+ + NADH in the cytosol. Aldehyde dehydrogenase (acetaldehyde, NAD) (EC 1.2.1.5), encoded by WP_011697952.1 or WP_011698172.1.
- Allantoate + 2 H+ + 2 H2O → CO2 + 2 Ammonium + (-)-Ureidoglycolate in the cytosol. Allantoate amidohydrolase (EC 3.5.3.9), no gene assigned.
- D Arabinose ⇌ D-Ribulose in the cytosol. L-fucose isomerase (EC 5.3.1.3), encoded by WP_011697601.1.
- L-Arginine + H2O → L-Citrulline + Ammonium in the cytosol. Arginine deiminase (EC 3.5.3.6), encoded by WP_011696924.1.
- H2O + Cyclic diguanosine monophosphate → H+ + 5-Phosphoguanylyl(3->5)guanosine in the cytosol. 3,5-cyclic-nucleotide phosphodiesterase, encoded by WP_011697885.1 or WP_011698944.1 or WP_011699060.1 or WP_011699301.1 or WP_011699609.1 or WP_011700009.1 or WP_011700034.1 or WP_011700090.1 or WP_083763931.1 or WP_083764105.1 or WP_083764138.1.
- Cytidine + H2O → Cytosine + D-Ribose in the cytosol. Cytidine hydrolase (EC 3.2.2.8), no gene assigned.
- ATP + D-Ribose → ADP + H+ + Alpha-D-Ribose 5-phosphate in the cytosol. Ribokinase (EC 2.7.1.15), encoded by WP_011700184.1.
- 2,4-Dihydroxyhept-2-enedioate → Pyruvate + Succinic semialdehyde in the cytosol. 2,4-dihydroxyhept-2-ene-1,7-dioic acid aldolase (EC 4.1.2.52), no gene assigned.
- D-tartrate → H2O + Oxaloacetate in the cytosol. D(-)-tartrate dehydratase (EC 4.2.1.81), encoded by WP_011699186.1.
- Glycerol 3-phosphate + NADP+ ⇌ Dihydroxyacetone phosphate + H+ + NADPH in the cytosol. Glycerol-3-phosphate dehydrogenase (NADP) (EC 1.1.1.94), encoded by WP_011699536.1.
- D-Glucosamine 6-phosphate + H2O → D-Fructose 6-phosphate + Ammonium in the cytosol. Glucosamine-6-phosphate deaminase (EC 3.5.99.6), encoded by WP_011699753.1.
- D-Mannose 6-phosphate ⇌ D-Fructose 6-phosphate in the cytosol. Mannose-6-phosphate isomerase (EC 5.3.1.8), encoded by WP_011697403.1 or WP_011700123.1.
- ATP + D-Galactose ⇌ ADP + Alpha-D-Galactose 1-phosphate + H+ in the cytosol. Galactokinase (EC 2.7.1.6), no gene assigned.
- Glycerol + NAD+ → Dihydroxyacetone + H+ + NADH in the cytosol. Glycerol dehydrogenase (EC 1.1.1.6), encoded by WP_011697392.1.
- ATP + D-Fructose → ADP + D-Fructose 6-phosphate + H+ in the cytosol. Hexokinase (D-fructose:ATP) (EC 2.7.1.4), encoded by WP_011697362.1.
- H+ + Hydroxypyruvate + NADH → (R)-Glycerate + NAD+ in the cytosol. Hydroxypyruvate reductase (NADH) (EC 1.1.1.81), encoded by WP_011700444.1 or WP_011700699.1.
- Acetyl-CoA + Hexanoate (n-C6:0) → Acetate + Hexanoyl-CoA (n-C6:0CoA) in the cytosol. Acetyl-CoA:hexanoate-CoA transferase (EC 2.8.3.8), encoded by WP_011699141.1 and WP_011699142.1.
- Myo-Inositol + NADP+ ⇌ H+ + NADPH + 2-Inosose in the cytosol. Ketoinositol reductase, encoded by WP_011700129.1.
- 2-Methylcitrate → Cis-2-Methylaconitate + H2O in the cytosol. 2-methylcitrate dehydratase (EC 4.2.1.79), no gene assigned.
- Cis-2-Methylaconitate + H2O ⇌ Methylisocitrate in the cytosol. 2-methylisocitrate dehydratase (EC 4.2.1.99), encoded by WP_011698958.1.
- ATP + CoA + Phenylacetic acid → AMP + Phenylacetyl-CoA + Diphosphate in the cytosol. Phenylacetate-CoA ligase (EC 6.2.1.30), encoded by WP_011697252.1 or WP_011698178.1 or WP_011698540.1 or WP_011700852.1.
- 2-Phosphoglycolate + H2O → Glycolate + Phosphate in the cytosol. Phosphoglycolate phosphatase (EC 3.1.3.18), encoded by WP_011697476.1 or WP_011700180.1.
- Glycolate + Menaquinone 8 → Glyoxylate + Menaquinol 8 in the cytosol. Glycolate oxidase, encoded by WP_011697266.1 and WP_011697406.1.
- D-Glucose 1-phosphate ⇌ D-Glucose 6-phosphate in the cytosol. Phosphoglucomutase (EC 5.4.2.5), encoded by WP_011697615.1 or WP_011700113.1.
- D-Mannose 1-phosphate ⇌ D-Mannose 6-phosphate in the cytosol. Phosphomannomutase (EC 5.4.2.8), encoded by WP_011697354.1 or WP_011697403.1.
- H2O + Propanal + Ferredoxin (oxidized form 4:2) → 3 H+ + Propionate (n-C3:0) + Ferredoxin (reduced form 4:2) in the cytosol. Propanal:ferredoxin oxidoreductase, encoded by WP_011700857.1.
- L-tartrate → H2O + Oxaloacetate in the cytosol. L(+)-tartrate dehydratase (EC 4.2.1.32), no gene assigned.
- UDPglucose ⇌ UDPgalactose in the cytosol. UDPglucose 4-epimerase (EC 5.1.3.2), encoded by WP_011698575.1 or WP_011699035.1 or WP_011699041.1 or WP_011700013.1.
- ATP + L-Xylulose → ADP + H+ + L-Xylulose 5-phosphate in the cytosol. L-xylulokinase (EC 2.7.1.53), no gene assigned.
- L-Xylulose 5-phosphate → L-Ribulose 5-phosphate in the cytosol. L-xylulose 5-phosphate 3-epimerase (EC 5.1.3.22), no gene assigned.
- L-Ribulose 5-phosphate ⇌ D-Xylulose 5-phosphate in the cytosol. L-ribulose-phosphate 4-epimerase (EC 5.1.3.4), encoded by WP_011699313.1.
- Maltose + Maltotriose → D-Glucose + Maltotetraose in the cytosol. Amylomaltase (maltotriose) (EC 2.4.1.25), encoded by WP_011700248.1.
- Maltose + Maltotetraose → D-Glucose + Maltopentaose in the cytosol. Amylomaltase (maltotetraose) (EC 2.4.1.25), encoded by WP_011700248.1.
- Maltose + Maltopentaose → D-Glucose + Maltohexaose in the cytosol. Amylomaltase (maltopentaose) (EC 2.4.1.25), encoded by WP_011700248.1.
- Maltose + Maltohexaose → D-Glucose + Maltoheptaose in the cytosol. Amylomaltase (maltohexaose) (EC 2.4.1.25), encoded by WP_011700248.1.
- Maltoheptaose → Maltopentaosyltrehalose in the cytosol. Maltooligosyltrehalose synthase (maltoheptaose), encoded by WP_011699201.1.
- H2O + Maltopentaosyltrehalose → Maltopentaose + Trehalose in the cytosol. Maltooligosyltrehalose trehalohydrolase (maltopentaosyltrehalose), encoded by WP_011699199.1.
- Maltopentaose → Maltotriosyltrehalose in the cytosol. Maltooligosyltrehalose synthase (maltopentaose), encoded by WP_011699201.1.
- H2O + Maltotriosyltrehalose → Maltotriose + Trehalose in the cytosol. Maltooligosyltrehalose trehalohydrolase (maltotriosyltrehalose), encoded by WP_011699199.1.
- Trehalose ⇌ Maltose in the cytosol. Maltose trehalose isomerase (EC 5.4.99.16), no gene assigned.
- Maltohexaose → Maltotetraosyltrehalose in the cytosol. Maltooligosyltrehalose synthase (maltohexaose), encoded by WP_011699201.1.
- H2O + Maltotetraosyltrehalose → Maltotetraose + Trehalose in the cytosol. Maltooligosyltrehalose trehalohydrolase (maltotetraosyltrehalose), encoded by WP_011699199.1.
- Maltotetraose → Maltosyltrehalose in the cytosol. Maltooligosyltrehalose synthase (maltotetraose), encoded by WP_011699201.1.
- H2O + Maltosyltrehalose → Maltose + Trehalose in the cytosol. Maltooligosyltrehalose trehalohydrolase (maltosyltrehalose), encoded by WP_011699199.1.
- Formyl-CoA + Oxalate ⇌ Formate + Oxalyl-CoA in the cytosol. Formyl-CoA Transferase (EC 2.8.3.16), encoded by WP_083764011.1.
- H+ + Oxalyl-CoA → CO2 + Formyl-CoA in the cytosol. Oxalyl-CoA decarboxylase (EC 4.1.1.8), no gene assigned.

Genes: WP_083763873.1, WP_011699141.1, WP_011699142.1, WP_011700857.1, WP_011697616.1, WP_011697952.1, WP_011698172.1, WP_011700248.1, WP_011697601.1, WP_011696924.1, WP_011697885.1, WP_011698944.1, WP_011699060.1, WP_011699301.1, WP_011699609.1, WP_011700009.1, WP_011700034.1, WP_011700090.1, WP_083763931.1, WP_083764105.1, WP_083764138.1, WP_011699186.1, WP_083764011.1, WP_011699536.1, WP_011699753.1, WP_011697392.1, WP_011697266.1, WP_011697406.1, WP_011697362.1, WP_011700444.1, WP_011700699.1, WP_011700129.1, WP_011697403.1, WP_011700123.1, WP_011698958.1, WP_011697328.1, WP_011698386.1, WP_011697330.1, WP_011697331.1, WP_011699199.1, WP_011699201.1, WP_011697252.1, WP_011698178.1, WP_011698540.1, WP_011700852.1, WP_011697476.1, WP_011700180.1, WP_011697615.1, WP_011700113.1, WP_011697354.1, WP_011697173.1, WP_011697174.1, WP_011697175.1, WP_011699935.1, WP_011698333.1, WP_011697261.1, WP_011698332.1, WP_011700184.1, WP_011699313.1, WP_011698575.1, WP_011699035.1, WP_011699041.1, WP_011700013.1

Subsystem: Alternate Carbon Metabolism